Organism: Betta splendens. Proteins placed by automatic annotation (unreviewed entries).

Member: Delta(14)-sterol reductase (EC 1.3.1.70). Genes: lbr (A0A6P7LST4)
  4,4-dimethyl-5alpha-cholesta-8,24-dien-3beta-ol + NADP(+) = 4,4-dimethyl-5alpha-cholesta-8,14,24-trien-3beta-ol + NADPH + H(+) [RHEA:18561]
  5alpha-cholest-8,14-dien-3beta-ol + NADPH + H(+) = 5alpha-cholest-8-en-3beta-ol + NADP(+) [RHEA:46456]
  4,4-dimethyl-8,14-cholestadien-3beta-ol + NADPH + H(+) = 4,4-dimethyl-5alpha-cholest-8-en-3beta-ol + NADP(+) [RHEA:46812]
Member: Delta(14)-sterol reductase (EC 1.3.1.70). Genes: lbr (A0A6P7LQC4)
  4,4-dimethyl-5alpha-cholesta-8,24-dien-3beta-ol + NADP(+) = 4,4-dimethyl-5alpha-cholesta-8,14,24-trien-3beta-ol + NADPH + H(+) [RHEA:18561]
  4,4-dimethyl-8,14-cholestadien-3beta-ol + NADPH + H(+) = 4,4-dimethyl-5alpha-cholest-8-en-3beta-ol + NADP(+) [RHEA:46812]
  5alpha-cholest-8,14-dien-3beta-ol + NADPH + H(+) = 5alpha-cholest-8-en-3beta-ol + NADP(+) [RHEA:46456]
Member: diphosphomevalonate decarboxylase (EC 4.1.1.33). Genes: mvda (A0A6P7M4H3)
  (R)-5-diphosphomevalonate + ATP = isopentenyl diphosphate + ADP + CO2 + phosphate [RHEA:23732]
Member: 7-dehydrocholesterol reductase (EC 1.3.1.21). Genes: dhcr7 (A0A6P7M209)
  cholesterol + NADP(+) = 7-dehydrocholesterol + NADPH + H(+) [RHEA:23984]
  7-dehydrodesmosterol + NADPH + H(+) = desmosterol + NADP(+) [RHEA:46740]
Member: Delta(14)-sterol reductase (EC 1.3.1.70). Genes: tm7sf2 (A0A6P7PNQ4)
  5alpha-cholest-8,14-dien-3beta-ol + NADPH + H(+) = 5alpha-cholest-8-en-3beta-ol + NADP(+) [RHEA:46456]
  4,4-dimethyl-5alpha-cholesta-8,24-dien-3beta-ol + NADP(+) = 4,4-dimethyl-5alpha-cholesta-8,14,24-trien-3beta-ol + NADPH + H(+) [RHEA:18561]
  4,4-dimethyl-8,14-cholestadien-3beta-ol + NADPH + H(+) = 4,4-dimethyl-5alpha-cholest-8-en-3beta-ol + NADP(+) [RHEA:46812]

Pathway: cholesterol biosynthesis (steroid biosynthesis) in Betta splendens.
